Organism: Setaria viridis
Source: MapMan bin assignment (PLAZA 5.0)

Genes assigned to this bin (1):
- LOC117854053 (U3 small nucleolar RNA-associated protein 21 homolog)

MapMan bin: Protein biosynthesis > ribosome biogenesis > small ribosomal subunit (SSU) > SSU processome > pre-40S ribosomal subunit nuclear assembly > UtpB module > assembly factor (UTP21)
Identifier: 17.1.3.2.1.3.2
Parent bin: Protein biosynthesis > ribosome biogenesis > small ribosomal subunit (SSU) > SSU processome > pre-40S ribosomal subunit nuclear assembly > UtpB module
